Organism: Citrus clementina
Source: MapMan bin assignment (PLAZA 5.0)

Genes assigned to this bin (1):
- LOC18054508 (cytochrome P450 704B1)

MapMan bin: Cell wall organisation > sporopollenin > biosynthesis > long-chain fatty acid hydroxylase
Identifier: 21.8.1.8
Parent bin: Cell wall organisation > sporopollenin > biosynthesis
